Organism: Latilactobacillus sakei subsp. sakei 23K. Proteins placed by automatic annotation (unreviewed entries).

Sub-pathway: N(1)-(5-phospho-D-ribosyl)glycinamide from 5-phospho-alpha-D-ribose 1-diphosphate
Step 1 of 2: amidophosphoribosyltransferase (EC 2.4.2.14). Genes: purF (LCA_0659, Q38XW6)
  5-phospho-beta-D-ribosylamine + L-glutamate + diphosphate = 5-phospho-alpha-D-ribose 1-diphosphate + L-glutamine + H2O [RHEA:14905]
Step 2 of 2: phosphoribosylamine--glycine ligase (EC 6.3.4.13). Genes: purD (LCA_0663, Q38XW2)
  5-phospho-beta-D-ribosylamine + glycine + ATP = N(1)-(5-phospho-beta-D-ribosyl)glycinamide + ADP + phosphate + H(+) [RHEA:17453]

Sub-pathway: N(2)-formyl-N(1)-(5-phospho-D-ribosyl)glycinamide from N(1)-(5-phospho-D-ribosyl)glycinamide (10-formyl THF route)
Step 1 of 1: phosphoribosylglycinamide formyltransferase 1 (EC 2.1.2.2). Genes: purN (LCA_0661, Q38XW4)
  N(1)-(5-phospho-beta-D-ribosyl)glycinamide + (6R)-10-formyltetrahydrofolate = N(2)-formyl-N(1)-(5-phospho-beta-D-ribosyl)glycinamide + (6S)-5,6,7,8-tetrahydrofolate + H(+) [RHEA:15053]

Sub-pathway: 5-amino-1-(5-phospho-D-ribosyl)imidazole from N(2)-formyl-N(1)-(5-phospho-D-ribosyl)glycinamide
Step 1 of 2: phosphoribosylformylglycinamidine synthase (EC 6.3.5.3). Genes: purS (LCA_0656, Q38XW9)
  N(2)-formyl-N(1)-(5-phospho-beta-D-ribosyl)glycinamide + L-glutamine + ATP + H2O = 2-formamido-N(1)-(5-O-phospho-beta-D-ribosyl)acetamidine + L-glutamate + ADP + phosphate + H(+) [RHEA:17129]

Sub-pathway: 5-amino-1-(5-phospho-D-ribosyl)imidazole-4-carboxylate from 5-amino-1-(5-phospho-D-ribosyl)imidazole (N5-CAIR route)
Step 1 of 2: 5-(carboxyamino)imidazole ribonucleotide synthase (EC 6.3.4.18). Genes: purK1 (LCA_0653, Q38XX2)
  5-amino-1-(5-phospho-beta-D-ribosyl)imidazole + hydrogencarbonate + ATP = 5-carboxyamino-1-(5-phospho-D-ribosyl)imidazole + ADP + phosphate + 2 H(+) [RHEA:19317]
Step 2 of 2: 5-(carboxyamino)imidazole ribonucleotide mutase (EC 5.4.99.18). Genes: purE (LCA_0652, Q38XX3)
  5-carboxyamino-1-(5-phospho-D-ribosyl)imidazole + H(+) = 5-amino-1-(5-phospho-D-ribosyl)imidazole-4-carboxylate [RHEA:13193]

Sub-pathway: 5-amino-1-(5-phospho-D-ribosyl)imidazole-4-carboxamide from 5-amino-1-(5-phospho-D-ribosyl)imidazole-4-carboxylate
Step 2 of 2: adenylosuccinate lyase (EC 4.3.2.2). Genes: purB1 (LCA_0654, Q38XX1)
  N(6)-(1,2-dicarboxyethyl)-AMP = fumarate + AMP [RHEA:16853]
  (2S)-2-[5-amino-1-(5-phospho-beta-D-ribosyl)imidazole-4-carboxamido]succinate = 5-amino-1-(5-phospho-beta-D-ribosyl)imidazole-4-carboxamide + fumarate [RHEA:23920]
Step 2 of 2: adenylosuccinate lyase (EC 4.3.2.2). Genes: purB2 (LCA_1555, Q38VC1)
  (2S)-2-[5-amino-1-(5-phospho-beta-D-ribosyl)imidazole-4-carboxamido]succinate = 5-amino-1-(5-phospho-beta-D-ribosyl)imidazole-4-carboxamide + fumarate [RHEA:23920]
  N(6)-(1,2-dicarboxyethyl)-AMP = fumarate + AMP [RHEA:16853]

Pathway: IMP biosynthesis via de novo pathway (purine metabolism) in Latilactobacillus sakei subsp. sakei 23K.
